Riboflavin biosynthesis in Methanoregula boonei 6A8

Class: Cofactor biosynthesis. Proteins placed by automatic annotation (unreviewed entries).

Sub-pathway: 2-hydroxy-3-oxobutyl phosphate from D-ribulose 5-phosphate
Step 1 of 1: 3,4-dihydroxy-2-butanone-4-phosphate synthase (EC 4.1.99.12). Genes: Mboo_0160 (A7I4M2)
  D-ribulose 5-phosphate = (2S)-2-hydroxy-3-oxobutyl phosphate + formate + H(+) [RHEA:18457]

Sub-pathway: riboflavin from 2-hydroxy-3-oxobutyl phosphate and 5-amino-6-(D-ribitylamino)uracil
Step 1 of 2: 6,7-dimethyl-8-ribityllumazine synthase (EC 2.5.1.78). Genes: ribH (Mboo_0055, A7I4B8)
  (2S)-2-hydroxy-3-oxobutyl phosphate + 5-amino-6-(D-ribitylamino)uracil = 6,7-dimethyl-8-(1-D-ribityl)lumazine + phosphate + 2 H2O + H(+) [RHEA:26152]
Step 2 of 2: riboflavin synthase (EC 2.5.1.9). Genes: Mboo_0054 (A7I4B7)
  2 6,7-dimethyl-8-(1-D-ribityl)lumazine + H(+) = 5-amino-6-(D-ribitylamino)uracil + riboflavin [RHEA:20772]

Not placed at a step:
Member: 2,5-diamino-6-(ribosylamino)-4(3H)-pyrimidinone 5'-phosphate reductase (EC 1.1.1.302). Genes: Mboo_0804 (A7I6G1)
  2,5-diamino-6-(1-D-ribitylamino)pyrimidin-4(3H)-one 5'-phosphate + NAD(+) = 2,5-diamino-6-(1-D-ribosylamino)pyrimidin-4(3H)-one 5'-phosphate + NADH + H(+) [RHEA:27274]
  2,5-diamino-6-(1-D-ribitylamino)pyrimidin-4(3H)-one 5'-phosphate + NADP(+) = 2,5-diamino-6-(1-D-ribosylamino)pyrimidin-4(3H)-one 5'-phosphate + NADPH + H(+) [RHEA:27278]
Other members. Genes: Mboo_0908 (A7I6R5)
